Organism: Mus musculus (translated from human by orthology)
Evidence: text mining, prediction, high-throughput screens or automatic expansion of pathway diagrams; not curated as such by hand

Text-mined or predicted regulation:
- Hmga1 (High mobility group protein HMG-I/HMG-Y) induces transcription of [this gene product] [ExTRI, GEREDB; PMID 7629508, 9823775]
- Ezh2 (Histone-lysine N-methyltransferase EZH2) induces transcription of [this gene product] [ExTRI; PMID 22563434]
- Gli2 (Transcription activator GLI2) represses transcription of [this gene product] [TFactS, DoRothEA confidence D; PMID 14691458]
- Hmga2 (High mobility group protein HMGI-C) induces transcription of [this gene product] [ExTRI; PMID 7629508]
- Kmt2a (Histone-lysine N-methyltransferase 2A) induces transcription of [this gene product] [ExTRI; PMID 20181089]
- Transcription factors without a cited paper, each regulates transcription of [this gene product]: Batf, Bcl11a, Chd2, Ebf1, Ep300, Mef2a, Nfkb1, Pax5, Rad21, Smc3, Sp1, Spi1, Srf, Usf2, Zeb1 [ENCODE-distal]; Ctcf [ENCODE-distal, PAZAR, DoRothEA confidence D]; Stat1 [ARACNe-GTEx, KEGG, DoRothEA confidence D]; Tbp [ENCODE-distal, ENCODE-proximal]

Target: H2-Ea
Identifier: A0A494B9M4